Pathway: Nicotinate and nicotinamide metabolism - Desulfolutivibrio sulfoxidireducens
KEGG pathway dsx00760
Organism: Desulfolutivibrio sulfoxidireducens (Prokaryotes > Bacteria > Thermodesulfobacteriota > Desulfolutivibrio)
Derived from the reference map by orthology, which does not show that the pathway is active here.
Class: Metabolism > Metabolism of cofactors and vitamins

## NAD biosynthesis, aspartate => quinolinate => NAD (module M00115, partly present)
1. L-Aspartate => Iminoaspartate. L-Aspartate + Oxygen <=> Iminoaspartate + Hydrogen peroxide (R00481, EC 1.4.3.16). Catalysed by L-aspartate oxidase: nadB (GD604_09985).
2. Iminoaspartate => Quinolinate. Quinolinate + 2 H2O + Orthophosphate <=> Iminoaspartate + Glycerone phosphate (R04292, EC 2.5.1.72). Catalysed by quinolinate synthase: nadA (GD604_09980).
3. Quinolinate => Nicotinate D-ribonucleotide. Nicotinate D-ribonucleotide + Diphosphate + CO2 <=> Quinolinate + 5-Phospho-alpha-D-ribose 1-diphosphate (R03348, EC 2.4.2.19). Catalysed by nicotinate-nucleotide pyrophosphorylase (carboxylating): nadC (GD604_09975).
4. Nicotinate D-ribonucleotide <=> Deamino-NAD+. ATP + Nicotinate D-ribonucleotide <=> Diphosphate + Deamino-NAD+ (R03005, EC 2.7.7.18). Catalysed by nicotinate-nucleotide adenylyltransferase: nadD (GD604_05230).
5. Deamino-NAD+ => NAD+. Reaction R00189 or R00257. No gene is listed for this step.

## Further reactions
- Succinate semialdehyde => Succinate. Succinate semialdehyde + NAD+ + H2O <=> Succinate + NADH + H+ (R00713, EC 1.2.1.16). Catalysed by succinate-semialdehyde dehydrogenase / glutarate-semialdehyde dehydrogenase: GD604_15380.
- Succinate semialdehyde => Succinate. Succinate semialdehyde + NADP+ + H2O <=> Succinate + NADPH + H+ (R00714, EC 1.2.1.16, 1.2.1.79). Catalysed by succinate-semialdehyde dehydrogenase / glutarate-semialdehyde dehydrogenase: GD604_15380.
- Nicotinate D-ribonucleotide <=> Nicotinate. Nicotinate D-ribonucleotide + Diphosphate + ADP + Orthophosphate <=> Nicotinate + 5-Phospho-alpha-D-ribose 1-diphosphate + ATP + H2O + H+ (R01724, EC 6.3.4.21). Catalysed by nicotinate phosphoribosyltransferase: GD604_10220.
- Nicotinate D-ribonucleotide => Nicotinate D-ribonucleoside. Nicotinate D-ribonucleotide + H2O <=> Nicotinate D-ribonucleoside + Orthophosphate (R03346, EC 3.1.3.5). Catalysed by 5'/3'-nucleotidase: surE (GD604_03465); 5'-nucleotidase / UDP-sugar diphosphatase: GD604_01800.
- Nicotinate D-ribonucleoside <=> Nicotinate. Nicotinate D-ribonucleoside + Orthophosphate <=> Nicotinate + alpha-D-Ribose 1-phosphate + H+ (R02295, EC 2.4.2.1). Catalysed by purine-nucleoside phosphorylase: GD604_05575.
- Deamino-NAD+ => Nicotinate D-ribonucleotide. Deamino-NAD+ + H2O <=> AMP + Nicotinate D-ribonucleotide (R03004, EC 3.6.1.9). Catalysed by nucleoside triphosphate diphosphatase: mazG (GD604_03265).
- Nicotinamide => Nicotinate. Nicotinamide + H2O <=> Nicotinate + Ammonia (R01268, EC 3.5.1.19). Catalysed by nicotinamidase/pyrazinamidase: GD604_11470.
- NAD+ => Nicotinamide D-ribonucleotide. NAD+ + H2O <=> AMP + Nicotinamide D-ribonucleotide (R00103, EC 3.6.1.9). Catalysed by nucleoside triphosphate diphosphatase: mazG.
- Nicotinamide D-ribonucleotide <=> NAD+. ATP + Nicotinamide D-ribonucleotide <=> Diphosphate + NAD+ (R00137, EC 2.7.7.18). Catalysed by nicotinate-nucleotide adenylyltransferase: nadD.
- NAD+ => NADP+. ATP + NAD+ <=> ADP + NADP+ (R00104, EC 2.7.1.23). Catalysed by NAD+ kinase: GD604_12225.
- NAD+ => Nicotinamide. NAD+ + Histone N6-acetyl-L-lysine + H2O <=> Nicotinamide + Histone-L-lysine + O-Acetyl-ADP-ribose + H+ (R10633, EC 2.3.1.286). Catalysed by NAD-dependent protein deacetylase/lipoamidase: GD604_07270.
- NAD+ => Nicotinamide. NAD+ + Protein N6-acetyl-L-lysine + H2O <=> Nicotinamide + Protein lysine + O-Acetyl-ADP-ribose + H+ (R10634, EC 2.3.1.286). Catalysed by NAD-dependent protein deacetylase/lipoamidase: GD604_07270.
- Nicotinamide D-ribonucleotide => Nicotinate D-ribonucleotide. Nicotinamide D-ribonucleotide + H2O <=> Nicotinate D-ribonucleotide + Ammonia (R02322, EC 3.5.1.42). Catalysed by nicotinamide-nucleotide amidase: GD604_17120.
- Nicotinamide D-ribonucleotide => Nicotinamide-beta-riboside. Nicotinamide D-ribonucleotide + H2O <=> Nicotinamide-beta-riboside + Orthophosphate (R02323, EC 3.1.3.5). Catalysed by 5'/3'-nucleotidase: surE; 5'-nucleotidase / UDP-sugar diphosphatase: GD604_01800.
- Nicotinamide-beta-riboside <=> Nicotinamide. Nicotinamide-beta-riboside + Orthophosphate <=> Nicotinamide + alpha-D-Ribose 1-phosphate (R02294, EC 2.4.2.1). Catalysed by purine-nucleoside phosphorylase: GD604_05575.
